A KEGG organism pathway
Organism: Crateriforma conspicua (Prokaryotes > Bacteria > Planctomycetota > Crateriforma)
Projected from a reference pathway through KEGG orthologs, so not all of it need apply to this organism.

Interactions and regulation (reference wiring, genes placed by orthology):
Key: -> activation, -| inhibition, => induced expression, =| repressed expression, --- binding, -+- dissociation, ..> indirect effect, -/- lost interaction, ... state change.
cysO/Mal65_38700 [moaD] --- moeB_1/moeZ_2
cysO/Mal65_38700 [moaD] -> moaE
iscS_1/iscS_2/nifS -> moeB_1/moeZ_2

Genes:
iscS_1 (Mal65_22480): Cysteine desulfurase [K04487; EC 2.8.1.7]
iscS_2 (Mal65_39860): Cysteine desulfurase [K04487; EC 2.8.1.7]
nifS (Mal65_54930): Cysteine desulfurase [K04487; EC 2.8.1.7]
mnmA (Mal65_08340): tRNA-specific 2-thiouridylase MnmA [K00566; EC 2.8.1.13]
moaE (Mal65_38690): Molybdopterin synthase catalytic subunit [K03635; EC 2.8.1.12]
moaA_2 (Mal65_16870): Cyclic pyranopterin monophosphate synthase [K03639; EC 4.1.99.22]
moaA_4 (Mal65_41390): Cyclic pyranopterin monophosphate synthase [K03639; EC 4.1.99.22]
Mal65_38700: ThiS family protein [K03636]
cysO (Mal65_48090): Sulfur carrier protein CysO [K03636]
moeB_1 (Mal65_00190): Molybdopterin-synthase adenylyltransferase [K21029; EC 2.7.7.80]
moeZ_2 (Mal65_48080): putative adenylyltransferase/sulfurtransferase MoeZ [K21147; EC 2.7.7.80, 2.7.7.-, 2.8.1.11, 2.8.1.-]
moaC (Mal65_32560): Cyclic pyranopterin monophosphate synthase accessory protein [K03637; EC 4.6.1.17]
moaB (Mal65_01100): Molybdenum cofactor biosynthesis protein B [K03638; EC 2.7.7.75]
thiS (Mal65_09980): Sulfur carrier protein ThiS [K03154]

This pathway is Sulfur relay system - Crateriforma conspicua.
KEGG pathway ccop04122
Class: Genetic Information Processing > Folding, sorting and degradation

Ubiquitin and ubiquitin-like proteins (Ubls) are signalling messengers that control many cellular functions, such as cell proliferation, apoptosis, and DNA repair. It is suggested that Ub-protein modification evolved from prokaryotic sulfurtransfer systems. Molybdenum cofactor (Moco) and thiamin are sulfur-containing cofactors whose biosynthesis includes a key sulfur transfer step that uses unique sulfur carrier proteins, MoaD and ThiS. Ubiquitin, MoaD, and ThiS are all structurally related proteins whose C-termini are activated through adenylation by homologous E1-like enzymes. s2T biosynthesis may share similar chemistry with Moco and thiamin synthesis. In Saccharomyces cerevisiae, Urm1 and Uba4 function as part of a ubl protein conjugation system, though they have sequence homology to bacterial sulfur-transfer enzymes and the ability to function in sulfur transfer.
